TRNA-queuosine biosynthesis in Acidocella aromatica

Class: tRNA modification. Proteins placed by automatic annotation (unreviewed entries).

Member: preQ1 synthase (EC 1.7.1.13). Genes: queF (HNP71_002455, A0A840VEL0)
  7-aminomethyl-7-carbaguanine + 2 NADP(+) = 7-cyano-7-carbaguanine + 2 NADPH + 3 H(+) [RHEA:13409]
Member: tRNA-guanosine(34) preQ1 transglycosylase (EC 2.4.2.29). Genes: tgt (HNP71_002454, A0A840VE98)
  7-aminomethyl-7-carbaguanine + guanosine(34) in tRNA = 7-aminomethyl-7-carbaguanosine(34) in tRNA + guanine [RHEA:24104]
Member: S-adenosylmethionine:tRNA ribosyltransferase-isomerase (EC 2.4.99.17). Genes: queA (HNP71_002453, A0A840VVL1)
  7-aminomethyl-7-carbaguanosine(34) in tRNA + S-adenosyl-L-methionine = epoxyqueuosine(34) in tRNA + adenine + L-methionine + 2 H(+) [RHEA:32155]
Member: epoxyqueuosine reductase (EC 1.17.99.6). Genes: queG (HNP71_002456, A0A840VM29)
  epoxyqueuosine(34) in tRNA + AH2 = queuosine(34) in tRNA + A + H2O [RHEA:32159]
